Organism: Brassica napus
Source: MapMan bin assignment (PLAZA 5.0)

Component MED12 (4):
C09p00390, A09p00470, C03p39210, A03p32180

Component MED13 (4):
A05p17530, A06p00260, C06p15980, C06p10270

Component CDK8 (2):
A09p08370, C09p09450

Component CycC (6):
A02p37650 C07p39300 C02p56740 C02p56750 A02p37660 A06p39040

MapMan bin: RNA biosynthesis > RNA polymerase II-dependent transcription > transcription co-activation > MEDIATOR complex > regulatory kinase module
Identifier: 15.3.4.4.4
Parent bin: RNA biosynthesis > RNA polymerase II-dependent transcription > transcription co-activation > MEDIATOR complex
Child terms with annotated genes: RNA biosynthesis > RNA polymerase II-dependent transcription > transcription co-activation > MEDIATOR complex > regulatory kinase module > component MED12 (4); RNA biosynthesis > RNA polymerase II-dependent transcription > transcription co-activation > MEDIATOR complex > regulatory kinase module > component MED13 (4); RNA biosynthesis > RNA polymerase II-dependent transcription > transcription co-activation > MEDIATOR complex > regulatory kinase module > component CDK8 (2); RNA biosynthesis > RNA polymerase II-dependent transcription > transcription co-activation > MEDIATOR complex > regulatory kinase module > component CycC (6)
